Cell division > cytokinesis > cell-plate formation > alpha-AURORA kinase activator (TPXL2/3)
Chenopodium quinoa, MapMan bin assignment (MapMan store resource 546)

Identifier: 13.4.2.2
Parent bin: Cell division > cytokinesis > cell-plate formation

Genes assigned to this bin (4):
aur62016089-ra, aur62035036-ra, aur62010541-ra, aur62017354-ra
